# EIF4H
Organism: Homo sapiens
Evidence: text mining, prediction, high-throughput screens or automatic expansion of pathway diagrams; not curated as such by hand
Identifier: Q15056
Protein name: Eukaryotic translation initiation factor 4H

Text-mined or predicted regulation:
1. INSR (Insulin receptor) acts on EIF4H [NetworKIN; PMID 17570479]
2. NFKB1 complex induces transcription of EIF4H [ExTRI; PMID 23776612]
3. NFKB1+NFKB2 complex induces transcription of EIF4H [ExTRI; PMID 23776612]
4. NFKB1+REL complex induces transcription of EIF4H [ExTRI; PMID 23776612]
5. NFKB1+RELA complex induces transcription of EIF4H [ExTRI; PMID 23776612]
6. NFKB1+RELB complex induces transcription of EIF4H [ExTRI; PMID 23776612]
7. NFKB2 complex induces transcription of EIF4H [ExTRI; PMID 23776612]
8. NFKB2+REL complex induces transcription of EIF4H [ExTRI; PMID 23776612]
9. NFKB2+RELA complex induces transcription of EIF4H [ExTRI; PMID 23776612]
10. NFKB2+RELB complex induces transcription of EIF4H [ExTRI; PMID 23776612]
11. REL complex induces transcription of EIF4H [ExTRI; PMID 23776612]
12. RELA complex induces transcription of EIF4H [ExTRI; PMID 23776612]
13. RELA (Transcription factor p65) induces transcription of EIF4H [ExTRI; PMID 23776612]
14. RELA+RELB complex induces transcription of EIF4H [ExTRI; PMID 23776612]
15. RELB complex induces transcription of EIF4H [ExTRI; PMID 23776612]
16. REL+RELA complex induces transcription of EIF4H [ExTRI; PMID 23776612]
17. REL+RELB complex induces transcription of EIF4H [ExTRI; PMID 23776612]
18. Transcription factors without a cited paper, each regulates transcription of EIF4H: CEBPA, CTCF, EGR1, ESR1, ETS1, MITF, SOX2, STAT1, TFAP2C [PAZAR, DoRothEA confidence D]; E2F5, ZNF384, ZNF766 [ReMap, DoRothEA confidence D]; MAX [ENCODE-proximal]; MYC [RegNetwork, TRED, DoRothEA confidence D]
19. Phosphorylation at Ser13 by RAF1 [PhosphoNetworks]; STK17A [PhosphoNetworks]
20. Phosphorylation at Ser21 by STK17A [PhosphoNetworks]; PAK1 [PhosphoNetworks]; RPS6KA5 [PhosphoNetworks]
21. Phosphorylation at Ser24 by STK17A [PhosphoNetworks]; PAK1 [PhosphoNetworks]; RPS6KA5 [PhosphoNetworks]
22. Phosphorylation at Ser32 by STK16 [PhosphoNetworks]
23. Phosphorylation at Ser110 by CSNK1E [PhosphoNetworks]; PRKCA [PhosphoNetworks]
24. Phosphorylation at Ser193 by PAK1 [PhosphoNetworks]